# RNA biosynthesis > organelle machinery > RNA polymerase activities > plastid-encoded RNA polymerase (PEP) complex > essential co-factor components > component PAP2/TAC2

Organism: Glycine max
Source: MapMan bin assignment (PLAZA 5.0)

Genes assigned to this bin (2):
- LOC100797731 (pentatricopeptide repeat-containing protein At1g74850, chloroplastic)
- LOC100801366 (pentatricopeptide repeat-containing protein At1g74850, chloroplastic)

Identifier: 15.6.1.2.2.2
Parent bin: RNA biosynthesis > organelle machinery > RNA polymerase activities > plastid-encoded RNA polymerase (PEP) complex > essential co-factor components
